A KEGG organism pathway
Organism: Flagellimonas alginilytica (Prokaryotes > Bacteria > Bacteroidota > Flagellimonas)
Genes are placed on KEGG's reference pathway by orthology. The organism may not use every step.
Only part of this genome's gene assignments is listed here.

[Reaction sequence 1]
1. Octanoyl-[acp] => [Lipoyl-carrier protein E2]-N6-octanoyl-L-lysine. Octanoyl-[acp] + Lipoyl-carrier protein E2 <=> [Lipoyl-carrier protein E2]-N6-octanoyl-L-lysine + Acyl-carrier protein (R12427, EC 2.3.1.181). Catalysed by lipoyl(octanoyl) transferase: lipB (ABTP35_03905).
2. [Lipoyl-carrier protein E2]-N6-octanoyl-L-lysine => Enzyme N6-(dihydrolipoyl)lysine. [Lipoyl-carrier protein E2]-N6-octanoyl-L-lysine + [Fe-S] cluster scaffold protein carrying a [4Fe-4S]2+ cluster + 2 S-Adenosyl-L-methionine + 2 Reduced [2Fe-2S] ferredoxin + 8 H+ <=> Enzyme N6-(dihydrolipoyl)lysine + [Fe-S] cluster scaffold protein + 2 Hydrogen sulfide + 4 Fe2+ + 2 L-Methionine + 2 5'-Deoxyadenosine + 2 Oxidized [2Fe-2S] ferredoxin (R12423, EC 2.8.1.8). Catalysed by lipoyl synthase: lipA (ABTP35_11085).
3. From the substrate of step 1: Octanoyl-[acp] => [Glycine cleavage system H]-N6-octanoyl-L-lysine. Octanoyl-[acp] + Glycine cleavage system H <=> [Glycine cleavage system H]-N6-octanoyl-L-lysine + Acyl-carrier protein (R12428, EC 2.3.1.181). Catalysed by lipoyl(octanoyl) transferase: lipB.
4. [Glycine cleavage system H]-N6-octanoyl-L-lysine => Dihydrolipoylprotein. [Glycine cleavage system H]-N6-octanoyl-L-lysine + [Fe-S] cluster scaffold protein carrying a [4Fe-4S]2+ cluster + 2 S-Adenosyl-L-methionine + 2 Reduced [2Fe-2S] ferredoxin + 8 H+ <=> Dihydrolipoylprotein + [Fe-S] cluster scaffold protein + 2 Hydrogen sulfide + 4 Fe2+ + 2 L-Methionine + 2 5'-Deoxyadenosine + 2 Oxidized [2Fe-2S] ferredoxin (R12424, EC 2.8.1.8). Catalysed by lipoyl synthase: lipA.

[Reaction sequence 2]
1. Glycine + Lipoylprotein <=> [Protein]-S8-aminomethyldihydrolipoyllysine + CO2 (R03425, EC 1.4.4.2). Catalysed by glycine cleavage system P protein (glycine dehydrogenase): gcvP (ABTP35_03595).
2. [Protein]-S8-aminomethyldihydrolipoyllysine + Tetrahydrofolate <=> Dihydrolipoylprotein + 5,10-Methylenetetrahydrofolate + Ammonia (R04125, EC 2.1.2.10). Catalysed by glycine cleavage system T protein (aminomethyltransferase): gcvT (ABTP35_12930).
3. Dihydrolipoylprotein <=> Lipoylprotein. Dihydrolipoylprotein + NAD+ <=> Lipoylprotein + NADH + H+ (R03815, EC 1.8.1.4). Catalysed by dihydrolipoyl dehydrogenase: lpdA (ABTP35_08920), lpdA (ABTP35_12320), lpdA (ABTP35_16285).
4. From the substrate of step 2: Glycine + Tetrahydrofolate => Ammonia + 5,10-Methylenetetrahydrofolate. Glycine + Tetrahydrofolate + NAD+ <=> 5,10-Methylenetetrahydrofolate + Ammonia + CO2 + NADH + H+ (R01221, EC 1.4.1.27). Catalysed by glycine cleavage system P protein (glycine dehydrogenase): gcvP; dihydrolipoyl dehydrogenase: lpdA; glycine cleavage system T protein (aminomethyltransferase): gcvT; glycine cleavage system H protein: gcvH (ABTP35_09965).

[Further reactions]
* Pyruvate + Thiamin diphosphate => 2-(alpha-Hydroxyethyl)thiamine diphosphate. Pyruvate + Thiamin diphosphate <=> 2-(alpha-Hydroxyethyl)thiamine diphosphate + CO2 (R00014, EC 1.2.4.1). Catalysed by pyruvate dehydrogenase E1 component subunit alpha: pdhA (ABTP35_03665); pyruvate dehydrogenase E1 component subunit beta: ABTP35_10350.
* 2-(alpha-Hydroxyethyl)thiamine diphosphate + Enzyme N6-(lipoyl)lysine <=> [Dihydrolipoyllysine-residue acetyltransferase] S-acetyldihydrolipoyllysine + Thiamin diphosphate (R03270, EC 1.2.4.1). Catalysed by pyruvate dehydrogenase E1 component subunit alpha: pdhA; pyruvate dehydrogenase E1 component subunit beta: ABTP35_10350.
* Enzyme N6-(dihydrolipoyl)lysine <=> Enzyme N6-(lipoyl)lysine. Enzyme N6-(dihydrolipoyl)lysine + NAD+ <=> Enzyme N6-(lipoyl)lysine + NADH + H+ (R07618, EC 1.8.1.4). Catalysed by dihydrolipoyl dehydrogenase: lpdA.

Name of this pathway: Lipoic acid metabolism - Flagellimonas alginilytica
KEGG pathway faj00785
Class: Metabolism > Metabolism of cofactors and vitamins

[Modules complete in this genome]
* Glycine cleavage system (M00621)
* Lipoic acid biosynthesis, plants and bacteria, octanoyl-ACP => dihydrolipoyl-E2/H (M00881)
